Organism: Candidate division TM6 bacterium GW2011 GWF2 28 16, genome GCA_001029715.1 (Other_Bacteria); 2 of 9 orthologous groups of one pathway present.

- UbiA, 4-hydroxybenzoate polyprenyltransferase (COG0382; EC 2.5.1.39): US01_C0001G0412 (AKM81363.1, 317 aa)
  an all-trans-polyprenyl diphosphate + 4-hydroxybenzoate = a 4-hydroxy-3-(all-trans-polyprenyl)benzoate + diphosphate
- UbiG, 2-polyprenyl-6-hydroxyphenol methylase (COG2227; EC 2.1.1.222): US01_C0001G0513 (AKM81462.1, 247 aa)
  a 3-(all-trans-polyprenyl)benzene-1,2-diol + S-adenosyl-L-methionine = a 2-methoxy-6-(all-trans-polyprenyl)phenol + S-adenosyl-L-homocysteine + H(+)
Not found in this genome: UbiC (COG3161), UbiD (COG0043), UbiX (COG0163), UbiH (COG0654), AarF (COG0661), COQ7 (COG2941), COQ4 (COG5031)

Pathway or system: Ubiquinone biosynthesis.
